A KEGG organism pathway
Organism: Maribacter sp. HTCC2170 (Prokaryotes > Bacteria > Bacteroidota > Maribacter)
The steps and any description are KEGG's general ones. This genome's genes are matched to them by orthology.

Genes:
- FB2170_10961: Asp/Glu racemase:Aspartate racemase [K01779; EC 5.1.1.13]

The pathway described above: Nonribosomal peptide structures - Maribacter sp. HTCC2170
KEGG pathway fbc01054
Class: Metabolism > Metabolism of terpenoids and polyketides
